Dimethylallyl diphosphate biosynthesis in Arabis nemorensis

Class: Isoprenoid biosynthesis. Proteins placed by automatic annotation (unreviewed entries).

Sub-pathway: dimethylallyl diphosphate from isopentenyl diphosphate
Step 1 of 1: isopentenyl-diphosphate Delta-isomerase (EC 5.3.3.2). Genes: ANE_LOCUS6699 (A0A565B559), ANE_LOCUS25181 (A0A565CMA2)
  isopentenyl diphosphate = dimethylallyl diphosphate [RHEA:23284]
